Fatty acid biosynthesis in Parafilimonas terrae

Class: Lipid metabolism. Proteins placed by automatic annotation (unreviewed entries).

Member: beta-ketoacyl-[acyl-carrier-protein] synthase III (EC 2.3.1.180). Genes: fabH (SAMN05444277_106239, A0A1I5WK60), fabH (SAMN05444277_11539, A0A1I5Z087)
  malonyl-[ACP] + acetyl-CoA + H(+) = 3-oxobutanoyl-[ACP] + CO2 + CoA [RHEA:12080]
Member: 3-oxoacyl-[acyl-carrier-protein] reductase (EC 1.1.1.100). Genes: SAMN05444277_105193 (A0A1I5VUE4)
  a (3R)-hydroxyacyl-[ACP] + NADP(+) = a 3-oxoacyl-[ACP] + NADPH + H(+) [RHEA:17397]
Member: beta-ketoacyl-[acyl-carrier-protein] synthase I (EC 2.3.1.41); beta-ketoacyl-[acyl-carrier-protein] synthase II (EC 2.3.1.179). Genes: SAMN05444277_10151 (A0A1I5R3D1), SAMN05444277_105236 (A0A1I5VWI0), SAMN05444277_11630 (A0A1I5Z3D5)
  a fatty acyl-[ACP] + malonyl-[ACP] + H(+) = a 3-oxoacyl-[ACP] + holo-[ACP] + CO2 [RHEA:22836]
  (9Z)-hexadecenoyl-[ACP] + malonyl-[ACP] + H(+) = 3-oxo-(11Z)-octadecenoyl-[ACP] + holo-[ACP] + CO2 [RHEA:55040]
Other members. Genes: SAMN05444277_106284 (A0A1I5WMK7), acpP (SAMN05444277_11631, A0A1I5Z3C5), acpP (SAMN05444277_11743, A0A1I5Z7L5)
